# Galactose metabolism - Candidatus Formimonas warabiya
KEGG pathway fwa00052
Organism: Candidatus Formimonas warabiya (Prokaryotes > Bacteria > Clostridia > Formimonas)
Genes are placed on KEGG's reference pathway by orthology. The organism may not use every step.
Class: Metabolism > Carbohydrate metabolism

[Reactions]
UDP-alpha-D-galactose <=> UDP-glucose. UDP-glucose <=> UDP-alpha-D-galactose (R00291, EC 5.1.3.2). Catalysed by UDP-glucose 4-epimerase: DCMF_06555, DCMF_25835.
D-Tagatose 6-phosphate <=> D-Tagatose 1,6-bisphosphate. D-Tagatose 6-phosphate + ATP <=> D-Tagatose 1,6-bisphosphate + ADP (R03236, EC 2.7.1.11). Catalysed by 6-phosphofructokinase 1: DCMF_01785; ATP-dependent phosphofructokinase / diphosphate-dependent phosphofructokinase: DCMF_16900.
D-Tagatose 6-phosphate <=> D-Tagatose 1,6-bisphosphate. CTP + D-Tagatose 6-phosphate <=> CDP + D-Tagatose 1,6-bisphosphate (R03237, EC 2.7.1.11). Catalysed by 6-phosphofructokinase 1: DCMF_01785.
D-Tagatose 6-phosphate <=> D-Tagatose 1,6-bisphosphate. UTP + D-Tagatose 6-phosphate <=> UDP + D-Tagatose 1,6-bisphosphate (R03238, EC 2.7.1.11). Catalysed by 6-phosphofructokinase 1: DCMF_01785.
D-Tagatose 6-phosphate <=> D-Tagatose 1,6-bisphosphate. ITP + D-Tagatose 6-phosphate <=> IDP + D-Tagatose 1,6-bisphosphate (R03239, EC 2.7.1.11). Catalysed by 6-phosphofructokinase 1: DCMF_01785.
alpha-D-Glucose <=> alpha-D-Glucose 6-phosphate. ATP + alpha-D-Glucose <=> ADP + alpha-D-Glucose 6-phosphate (R01786, EC 2.7.1.1). Catalysed by hexokinase: DCMF_05985.
Sucrose => D-Glucose + D-Fructose. Sucrose + H2O <=> D-Fructose + D-Glucose (R00801, EC 3.2.1.20). Catalysed by alpha-glucosidase: DCMF_28745.
D-Glucose 1-phosphate <=> UDP-glucose. UTP + D-Glucose 1-phosphate <=> Diphosphate + UDP-glucose (R00289, EC 2.7.7.9). Catalysed by UTP--glucose-1-phosphate uridylyltransferase: DCMF_06775.
D-Glucose 1-phosphate <=> alpha-D-Glucose 6-phosphate (R00959, EC 5.4.2.2). Catalysed by phosphomannomutase / phosphoglucomutase: DCMF_10800.
